Biotin biosynthesis in Succinivibrio dextrinosolvens

Class: Cofactor biosynthesis. Proteins placed by automatic annotation (unreviewed entries).

Sub-pathway: 7,8-diaminononanoate from 8-amino-7-oxononanoate (SAM route)
Step 1 of 1: adenosylmethionine--8-amino-7-oxononanoate transaminase (EC 2.6.1.62). Genes: bioA (SAMN04487865_10187, A0A662ZCG3)
  (8S)-8-amino-7-oxononanoate + S-adenosyl-L-methionine = S-adenosyl-4-methylsulfanyl-2-oxobutanoate + (7R,8S)-7,8-diammoniononanoate [RHEA:16861]

Sub-pathway: biotin from 7,8-diaminononanoate
Step 1 of 2: dethiobiotin synthase (EC 6.3.3.3). Genes: bioD (SAMN04487865_10188, A0A662Z8V9)
  (7R,8S)-7,8-diammoniononanoate + CO2 + ATP = (4R,5S)-dethiobiotin + ADP + phosphate + 3 H(+) [RHEA:15805]
  (7R,8S)-8-amino-7-(carboxyamino)nonanoate + ATP = (4R,5S)-dethiobiotin + ADP + phosphate + H(+) [RHEA:63684]
Step 2 of 2: biotin synthase (EC 2.8.1.6). Genes: bioB (SAMN04487865_103714, A0A662ZBJ6)
  (4R,5S)-dethiobiotin + (sulfur carrier)-SH + 2 reduced [2Fe-2S]-[ferredoxin] + 2 S-adenosyl-L-methionine = (sulfur carrier)-H + biotin + 2 5'-deoxyadenosine + 2 L-methionine + 2 oxidized [2Fe-2S]-[ferredoxin] [RHEA:22060]

Not placed at a step:
Member: malonyl-[acyl-carrier protein] O-methyltransferase (EC 2.1.1.197). Genes: bioC (SAMN04487865_10183, A0A662ZAK5)
  malonyl-[ACP] + S-adenosyl-L-methionine = malonyl-[ACP] methyl ester + S-adenosyl-L-homocysteine [RHEA:17105]
